Organism: Streptomyces sporangiiformans. Proteins placed by automatic annotation (unreviewed entries).

Member: coproporphyrinogen III oxidase (coproporphyrin-forming) (EC 1.3.3.15). Genes: hemG (FGD71_006540, A0A505DNX7)
  coproporphyrinogen III + 3 O2 = coproporphyrin III + 3 H2O2 [RHEA:43436]
Member: coproporphyrin ferrochelatase (EC 4.99.1.9). Genes: cpfC (FGD71_019495, A0A505D825)
  Fe-coproporphyrin III + 2 H(+) = coproporphyrin III + Fe(2+) [RHEA:49572]

Pathway: protoheme biosynthesis (porphyrin-containing compound metabolism) in Streptomyces sporangiiformans.
